Organism: Eutrema salsugineum
Source: PlantRegMap
Method: promoter scan with the factor's binding motif, no further support

Genes with the motif in their promoter (441):
Thhalv10000015m.g, Thhalv10000016m.g, Thhalv10000028m.g, Thhalv10000053m.g, Thhalv10000222m.g, Thhalv10000227m.g, Thhalv10000268m.g, Thhalv10000269m.g, Thhalv10000288m.g, Thhalv10000332m.g, Thhalv10000447m.g, Thhalv10000459m.g, Thhalv10000500m.g, Thhalv10000570m.g, Thhalv10000573m.g, Thhalv10000670m.g, Thhalv10000680m.g, Thhalv10000776m.g, Thhalv10000786m.g, Thhalv10000790m.g, Thhalv10000793m.g, Thhalv10000868m.g, Thhalv10001132m.g, Thhalv10001198m.g, Thhalv10001413m.g,
Thhalv10001472m.g, Thhalv10001567m.g, Thhalv10001675m.g, Thhalv10001723m.g, Thhalv10001777m.g, Thhalv10001787m.g, Thhalv10001809m.g, Thhalv10002256m.g, Thhalv10002275m.g, Thhalv10002279m.g, Thhalv10002569m.g, Thhalv10002593m.g, Thhalv10002628m.g, Thhalv10002766m.g, Thhalv10002778m.g, Thhalv10002819m.g, Thhalv10002826m.g, Thhalv10002844m.g, Thhalv10002859m.g, Thhalv10002892m.g, Thhalv10002923m.g, Thhalv10002948m.g, Thhalv10002971m.g, Thhalv10003038m.g, Thhalv10003065m.g,
Thhalv10003078m.g, Thhalv10003081m.g, Thhalv10003107m.g, Thhalv10003146m.g, Thhalv10003332m.g, Thhalv10003373m.g, Thhalv10003377m.g, Thhalv10003438m.g, Thhalv10003471m.g, Thhalv10003534m.g, Thhalv10003587m.g, Thhalv10003609m.g, Thhalv10003845m.g, Thhalv10003948m.g, Thhalv10004056m.g, Thhalv10004095m.g, Thhalv10004101m.g, Thhalv10004167m.g, Thhalv10004168m.g, Thhalv10004346m.g, Thhalv10004369m.g, Thhalv10004442m.g, Thhalv10004496m.g, Thhalv10004539m.g, Thhalv10004588m.g,
Thhalv10004631m.g, Thhalv10004705m.g, Thhalv10004874m.g, Thhalv10004879m.g, Thhalv10004902m.g, Thhalv10004943m.g, Thhalv10004958m.g, Thhalv10005034m.g, Thhalv10005175m.g, Thhalv10005276m.g, Thhalv10005293m.g, Thhalv10005369m.g, Thhalv10005397m.g, Thhalv10005426m.g, Thhalv10005804m.g, Thhalv10005815m.g, Thhalv10005882m.g, Thhalv10005927m.g, Thhalv10006200m.g, Thhalv10006319m.g, Thhalv10006362m.g, Thhalv10006422m.g, Thhalv10006523m.g, Thhalv10006554m.g, Thhalv10006633m.g,
Thhalv10006639m.g, Thhalv10006642m.g, Thhalv10006653m.g, Thhalv10006671m.g, Thhalv10006694m.g, Thhalv10006747m.g, Thhalv10006776m.g, Thhalv10006794m.g, Thhalv10006798m.g, Thhalv10006905m.g, Thhalv10006969m.g, Thhalv10006999m.g, Thhalv10007293m.g, Thhalv10007325m.g, Thhalv10007440m.g, Thhalv10007680m.g, Thhalv10007880m.g, Thhalv10007946m.g, Thhalv10007968m.g, Thhalv10007975m.g, Thhalv10008144m.g, Thhalv10008381m.g, Thhalv10008448m.g, Thhalv10008474m.g, Thhalv10008686m.g,
Thhalv10008818m.g, Thhalv10008928m.g, Thhalv10008991m.g, Thhalv10009108m.g, Thhalv10009132m.g, Thhalv10009178m.g, Thhalv10009286m.g, Thhalv10009296m.g, Thhalv10009302m.g, Thhalv10009399m.g, Thhalv10009529m.g, Thhalv10009536m.g, Thhalv10009693m.g, Thhalv10009695m.g, Thhalv10009731m.g, Thhalv10009902m.g, Thhalv10009938m.g, Thhalv10010111m.g, Thhalv10010134m.g, Thhalv10010160m.g, Thhalv10010198m.g, Thhalv10010243m.g, Thhalv10010245m.g, Thhalv10010315m.g, Thhalv10010392m.g,
Thhalv10010408m.g, Thhalv10010483m.g, Thhalv10010640m.g, Thhalv10010675m.g, Thhalv10010928m.g, Thhalv10010994m.g, Thhalv10011083m.g, Thhalv10011123m.g, Thhalv10011143m.g, Thhalv10011192m.g, Thhalv10011254m.g, Thhalv10011301m.g, Thhalv10011323m.g, Thhalv10011333m.g, Thhalv10011356m.g, Thhalv10011363m.g, Thhalv10011530m.g, Thhalv10011534m.g, Thhalv10011556m.g, Thhalv10011639m.g, Thhalv10011668m.g, Thhalv10011720m.g, Thhalv10011854m.g, Thhalv10011920m.g, Thhalv10011937m.g,
Thhalv10011997m.g, Thhalv10012061m.g, Thhalv10012190m.g, Thhalv10012237m.g, Thhalv10012298m.g, Thhalv10012329m.g, Thhalv10012368m.g, Thhalv10012396m.g, Thhalv10012491m.g, Thhalv10012583m.g, Thhalv10012674m.g, Thhalv10012711m.g, Thhalv10012885m.g, Thhalv10013020m.g, Thhalv10013076m.g, Thhalv10013122m.g, Thhalv10013211m.g, Thhalv10013240m.g, Thhalv10013369m.g, Thhalv10013420m.g, Thhalv10013454m.g, Thhalv10013592m.g, Thhalv10013614m.g, Thhalv10013654m.g, Thhalv10013664m.g,
Thhalv10013732m.g, Thhalv10013758m.g, Thhalv10013823m.g, Thhalv10013842m.g, Thhalv10013887m.g, Thhalv10013907m.g, Thhalv10013915m.g, Thhalv10013937m.g, Thhalv10014094m.g, Thhalv10014099m.g, Thhalv10014214m.g, Thhalv10014216m.g, Thhalv10014355m.g, Thhalv10014398m.g, Thhalv10014552m.g, Thhalv10014764m.g, Thhalv10014864m.g, Thhalv10014882m.g, Thhalv10015040m.g, Thhalv10015230m.g, Thhalv10015280m.g, Thhalv10015323m.g, Thhalv10015376m.g, Thhalv10015389m.g, Thhalv10015408m.g,
Thhalv10015487m.g, Thhalv10015490m.g, Thhalv10015519m.g, Thhalv10015526m.g, Thhalv10015621m.g, Thhalv10015785m.g, Thhalv10015792m.g, Thhalv10015851m.g, Thhalv10015988m.g, Thhalv10016002m.g, Thhalv10016020m.g, Thhalv10016073m.g, Thhalv10016205m.g, Thhalv10016218m.g, Thhalv10016260m.g, Thhalv10016481m.g, Thhalv10016602m.g, Thhalv10016770m.g, Thhalv10016794m.g, Thhalv10016897m.g, Thhalv10016970m.g, Thhalv10016998m.g, Thhalv10017233m.g, Thhalv10017287m.g, Thhalv10017318m.g,
Thhalv10017367m.g, Thhalv10017423m.g, Thhalv10017467m.g, Thhalv10017484m.g, Thhalv10017523m.g, Thhalv10017534m.g, Thhalv10017642m.g, Thhalv10017776m.g, Thhalv10017846m.g, Thhalv10017859m.g, Thhalv10017910m.g, Thhalv10017920m.g, Thhalv10017983m.g, Thhalv10017987m.g, Thhalv10018098m.g, Thhalv10018104m.g, Thhalv10018107m.g, Thhalv10018183m.g, Thhalv10018193m.g, Thhalv10018285m.g, Thhalv10018469m.g, Thhalv10018512m.g, Thhalv10018564m.g, Thhalv10018612m.g, Thhalv10018617m.g,
Thhalv10018648m.g, Thhalv10018706m.g, Thhalv10018727m.g, Thhalv10018745m.g, Thhalv10018769m.g, Thhalv10018785m.g, Thhalv10018876m.g, Thhalv10018896m.g, Thhalv10018961m.g, Thhalv10019000m.g, Thhalv10019143m.g, Thhalv10019520m.g, Thhalv10019528m.g, Thhalv10019622m.g, Thhalv10019718m.g, Thhalv10019781m.g, Thhalv10019822m.g, Thhalv10019829m.g, Thhalv10019876m.g, Thhalv10019994m.g, Thhalv10020265m.g, Thhalv10020316m.g, Thhalv10020317m.g, Thhalv10020407m.g, Thhalv10020429m.g,
Thhalv10020503m.g, Thhalv10020526m.g, Thhalv10020562m.g, Thhalv10020676m.g, Thhalv10020707m.g, Thhalv10020746m.g, Thhalv10020846m.g, Thhalv10020858m.g, Thhalv10021004m.g, Thhalv10021023m.g, Thhalv10021033m.g, Thhalv10021067m.g, Thhalv10021129m.g, Thhalv10021220m.g, Thhalv10021527m.g, Thhalv10021623m.g, Thhalv10021734m.g, Thhalv10021944m.g, Thhalv10021961m.g, Thhalv10021988m.g, Thhalv10022075m.g, Thhalv10022126m.g, Thhalv10022151m.g, Thhalv10022186m.g, Thhalv10022208m.g,
Thhalv10022244m.g, Thhalv10022280m.g, Thhalv10022370m.g, Thhalv10022420m.g, Thhalv10022428m.g, Thhalv10022606m.g, Thhalv10022659m.g, Thhalv10022726m.g, Thhalv10022826m.g, Thhalv10022860m.g, Thhalv10022862m.g, Thhalv10022871m.g, Thhalv10022878m.g, Thhalv10022954m.g, Thhalv10023052m.g, Thhalv10023070m.g, Thhalv10023140m.g, Thhalv10023149m.g, Thhalv10023171m.g, Thhalv10023199m.g, Thhalv10023229m.g, Thhalv10023238m.g, Thhalv10023243m.g, Thhalv10023416m.g, Thhalv10023606m.g,
Thhalv10023628m.g, Thhalv10023688m.g, Thhalv10023699m.g, Thhalv10023752m.g, Thhalv10023768m.g, Thhalv10023781m.g, Thhalv10023808m.g, Thhalv10023960m.g, Thhalv10024099m.g, Thhalv10024183m.g, Thhalv10024274m.g, Thhalv10024508m.g, Thhalv10024534m.g, Thhalv10024562m.g, Thhalv10024733m.g, Thhalv10024771m.g, Thhalv10024898m.g, Thhalv10024904m.g, Thhalv10024959m.g, Thhalv10024992m.g, Thhalv10025039m.g, Thhalv10025090m.g, Thhalv10025111m.g, Thhalv10025122m.g, Thhalv10025392m.g,
Thhalv10025654m.g, Thhalv10025727m.g, Thhalv10025934m.g, Thhalv10026033m.g, Thhalv10026167m.g, Thhalv10026192m.g, Thhalv10026262m.g, Thhalv10026280m.g, Thhalv10026362m.g, Thhalv10026478m.g, Thhalv10026570m.g, Thhalv10026573m.g, Thhalv10026651m.g, Thhalv10026762m.g, Thhalv10026827m.g, Thhalv10026834m.g, Thhalv10026923m.g, Thhalv10027116m.g, Thhalv10027135m.g, Thhalv10027193m.g, Thhalv10027208m.g, Thhalv10027213m.g, Thhalv10027247m.g, Thhalv10027322m.g, Thhalv10027329m.g,
Thhalv10027339m.g, Thhalv10027392m.g, Thhalv10027426m.g, Thhalv10027434m.g, Thhalv10027466m.g, Thhalv10027523m.g, Thhalv10027552m.g, Thhalv10027555m.g, Thhalv10027576m.g, Thhalv10027665m.g, Thhalv10027814m.g, Thhalv10027818m.g, Thhalv10027975m.g, Thhalv10028085m.g, Thhalv10028089m.g, Thhalv10028108m.g, Thhalv10028116m.g, Thhalv10028126m.g, Thhalv10028185m.g, Thhalv10028206m.g, Thhalv10028301m.g, Thhalv10028429m.g, Thhalv10028581m.g, Thhalv10028653m.g, Thhalv10028680m.g,
Thhalv10028685m.g, Thhalv10028707m.g, Thhalv10028714m.g, Thhalv10028721m.g, Thhalv10028757m.g, Thhalv10028779m.g, Thhalv10028842m.g, Thhalv10028904m.g, Thhalv10029111m.g, Thhalv10029124m.g, Thhalv10029132m.g, Thhalv10029137m.g, Thhalv10029197m.g, Thhalv10029233m.g, Thhalv10029349m.g, Thhalv10029392m.g

Regulon: Thhalv10009402m.g targets
